Organism: Isosphaera pallida ATCC 43644. Proteins placed by automatic annotation (unreviewed entries).

Sub-pathway: pyridoxine 5'-phosphate from D-erythrose 4-phosphate
Step 5 of 5: pyridoxine 5'-phosphate synthase (EC 2.6.99.2). Genes: pdxJ (Isop_2767, E8R0K1)
  3-amino-2-oxopropyl phosphate + 1-deoxy-D-xylulose 5-phosphate = pyridoxine 5'-phosphate + phosphate + 2 H2O + H(+) [RHEA:15265]

Pathway: pyridoxine 5'-phosphate biosynthesis (cofactor biosynthesis) in Isosphaera pallida ATCC 43644.
